Organism: Lotus japonicus
Source: MapMan bin assignment (MapMan store resource 543)

Genes assigned to this bin (5):
lotjagi1g1v0100500, lotjagi1g1v0470000, lotjagi4g1v0300300, lotjagi4g1v0456600, lotjagi5g1v0196700

MapMan bin: Protein modification > methylation > lysine N-methyltransferase activities > SETD-type lysine N-methyltransferase
Identifier: 18.10.1.1
Parent bin: Protein modification > methylation > lysine N-methyltransferase activities
